One subsystem of AGORA2 Klebsiella pneumoniae ERR2221297, a genome-scale metabolic model of Klebsiella pneumoniae ERR2221297, version 2.01: 20 reactions and 20 genes.
Reactions are grouped by the subsystem they have in other AGORA2 strains.

1. 2,5-dioxopentanoate:NADP+ 5-oxidoreductase, EC 1.2.1.3, 1.2.1.26
   2,5-Dioxopentanoate + H2O + NADP+ <=> 2-Oxoglutarate + 2 H+ + NADPH  (cytoplasm)
   Genes: ERR2221297.contigs.RAST.CDS.809

2. arabinose-5-phosphate isomerase, EC 5.3.1.13
   D-ribulose 5-phosphate(2-) <=> D-Arabinose 5-phosphate  (cytoplasm)
   Genes: ERR2221297.contigs.RAST.CDS.1679

3. D-arabitol dehydrogenase, EC 1.1.1.11
   D-Arabitol + NAD+ <=> H+ + NADH + D-xylulose  (cytoplasm)
   Genes: ERR2221297.contigs.RAST.CDS.2965

4. xylose isomerase, EC 5.3.1.5
   aldehydo-D-xylose <=> D-xylulose  (cytoplasm)
   Genes: ERR2221297.contigs.RAST.CDS.4286 or ERR2221297.contigs.RAST.CDS.87

5. L-arabinitol:NADP oxidoreductase, EC 1.1.1.21
   L-arabinitol + NADP+ <=> L-arabinose + H+ + NADPH  (cytoplasm)

6. L-arabinose isomerase, EC 5.3.1.4
   L-arabinose <=> L-Ribulose  (cytoplasm)
   Genes: ERR2221297.contigs.RAST.CDS.1264

7. altronate hydrolase, EC 4.2.1.7
   D-Altronate => 2-Dehydro-3-deoxy-D-gluconate + H2O  (cytoplasm)
   Genes: ERR2221297.contigs.RAST.CDS.2370

8. 2-dehydro-3-deoxygluconokinase, EC 2.7.1.178, 2.7.1.45
   2-Dehydro-3-deoxy-D-gluconate + ATP => 2-Dehydro-3-deoxy-D-gluconate 6-phosphate + ADP + H+  (cytoplasm)
   Genes: ERR2221297.contigs.RAST.CDS.4339

9. glucuronate isomerase (D-glucuronate), EC 5.3.1.12
   D-glucuronate <=> D-Fructuronate  (cytoplasm)
   Genes: ERR2221297.contigs.RAST.CDS.2371

10. Mannonate oxidoreductase, EC 1.1.1.57
   D-Mannonate + NAD+ <=> D-Fructuronate + H+ + NADH  (cytoplasm)
   Genes: ERR2221297.contigs.RAST.CDS.2897 or ERR2221297.contigs.RAST.CDS.5867

11. glucuronate isomerase (D-galacturonate), EC 5.3.1.12
   D-Galacturonate <=> D-Tagaturonate  (cytoplasm)
   Genes: ERR2221297.contigs.RAST.CDS.2371

12. tagaturonate reductase, EC 1.1.1.58
   D-Altronate + NAD+ <=> H+ + NADH + D-Tagaturonate  (cytoplasm)
   Genes: ERR2221297.contigs.RAST.CDS.5792

13. 3-keto-L-gulonate 6-phosphate decarboxylase, EC 4.1.1.85
   3-keto-L-gulonate-6-phosphate + H+ => CO2 + L-Xylulose 5-phosphate  (cytoplasm)
   Genes: ERR2221297.contigs.RAST.CDS.1111

14. L-ribulose-5-phosphate 3-epimerase
   L-Ribulose 5-phosphate <=> L-Xylulose 5-phosphate  (cytoplasm)
   Genes: ERR2221297.contigs.RAST.CDS.1112

15. Lacaldehyde reductase (R-propane-1,2-diol forming), NADPH, EC 1.1.1.21
   H+ + (R)-lactaldehyde + NADPH <=> (R)-propane-1,2-diol + NADP+  (cytoplasm)
   Genes: ERR2221297.contigs.RAST.CDS.3413

16. D-mannonate hydrolyase, EC 4.2.1.8
   D-Mannonate => 2-Dehydro-3-deoxy-D-gluconate + H2O  (cytoplasm)
   Genes: ERR2221297.contigs.RAST.CDS.1666 or ERR2221297.contigs.RAST.CDS.2898

17. L-ribulose-phosphate 4-epimerase, EC 5.1.3.4
   L-Ribulose 5-phosphate <=> D-xylulose 5-phosphate(2-)  (cytoplasm)
   Genes: ERR2221297.contigs.RAST.CDS.1263

18. Rhamnulokinase, EC 2.7.1.5
   ATP + L-xylulose <=> ADP + H+ + L-Xylulose 1-phosphate  (cytoplasm)
   Genes: ERR2221297.contigs.RAST.CDS.2142

19. 3-Dehydro-L-gulonate:NAD+ 2-oxidoreductase, EC 1.1.1.130
   3-dehydro-L-gulonate + NADP+ <=> (4R,5S)-4,5,6-trihydroxy-2,3-dioxohexanoate + H+ + NADPH  (cytoplasm)
   Genes: ERR2221297.contigs.RAST.CDS.4275

20. 2,3 dioxo-L-gulonate reductase, EC 1.1.1.-
   (4R,5S)-4,5,6-trihydroxy-2,3-dioxohexanoate + H+ + NADH => 3-dehydro-L-gulonate + NAD+  (cytoplasm)
   Genes: ERR2221297.contigs.RAST.CDS.4275

Genes: ERR2221297.contigs.RAST.CDS.809, ERR2221297.contigs.RAST.CDS.4275, ERR2221297.contigs.RAST.CDS.1679, ERR2221297.contigs.RAST.CDS.2965, ERR2221297.contigs.RAST.CDS.2370, ERR2221297.contigs.RAST.CDS.1264, ERR2221297.contigs.RAST.CDS.4339, ERR2221297.contigs.RAST.CDS.2371, ERR2221297.contigs.RAST.CDS.1111, ERR2221297.contigs.RAST.CDS.3413, ERR2221297.contigs.RAST.CDS.2897, ERR2221297.contigs.RAST.CDS.5867, ERR2221297.contigs.RAST.CDS.1666, ERR2221297.contigs.RAST.CDS.2898, ERR2221297.contigs.RAST.CDS.1112, ERR2221297.contigs.RAST.CDS.1263, ERR2221297.contigs.RAST.CDS.2142, ERR2221297.contigs.RAST.CDS.5792, ERR2221297.contigs.RAST.CDS.4286, ERR2221297.contigs.RAST.CDS.87

Subsystem: Pentose and glucuronate interconversions